Organism: Dysgonomonas gadei ATCC BAA-286
Category: Metabolite Pathway / Metabolic
Propagated by homology from SMP0000847

Description
Glycolic acid is introduced into the cytoplasm through either a glycolate / lactate:H+ symporter or a acetate / glycolate transporter. Once inside, glycolic acid reacts with an oxidized electron-transfer flavoprotein through a glycolate oxidase resulting in a reduced acceptor and glyoxylic acid. Glyoxylic acid can also be obtained from the introduction of glyoxylic acid. It can also be obtained from the metabolism of (S)-allantoin. S-allantoin is introduced into the cytoplasm through a purine and pyrimidine transporter(allantoin specific). Once inside, the compound reacts with water through a allantoinase resulting in hydrogen ion and allantoic acid. Allantoic acid then reacts with water and hydrogen ion through a allantoate amidohydrolase resulting in a carbon dioxide, ammonium and S-ureidoglycine. The latter compound reacts with water through a S-ureidoglycine aminohydrolase resulting in ammonium and S-ureidoglycolic acid which in turn reacts with a Ureidoglycolate lyase resulting in urea and glyoxylic acid. Glyoxylic acid can either be metabolized into L-malic acid by a reaction with acetyl-CoA and Water through a malate synthase G which also releases hydrogen ion and Coenzyme A. L-malic acid is then incorporated into the TCA cycle. Glyoxylic acid can also be metabolized by glyoxylate carboligase, releasing a carbon dioxide and tartronate semialdehyde. The latter compound is then reduced by an NADH driven tartronate semialdehyde reductase 2 resulting in glyceric acid. Glyceric acid is phosphorylated by a glycerate kinase 2 resulting in a 3-phosphoglyceric acid. This compound is then integrated into various other pathways: cysteine biosynthesis, serine biosynthesis and glycolysis and pyruvate dehydrogenase.

Proteins
Membrane protein; Uncharacterized protein; 6-phosphogluconate dehydrogenase; Glycerate kinase; D-lactate dehydrogenase; Anaerobic glycerol-3-phosphate dehydrogenase subunit C; Pyruvate dehydrogenase

Genes in the diagram
HMPREF9455_03001, HMPREF9455_02643, HMPREF9455_04020, HMPREF9455_02310, HMPREF9455_01229, HMPREF9455_02419, HMPREF9455_03282, HMPREF9455_00065, HMPREF9455_01969, HMPREF9455_00204, HMPREF9455_02610, HMPREF9455_03338, HMPREF9455_02186, HMPREF9455_00309, HMPREF9455_03573

Compounds and other labels in the diagram
(S)-(+)-allantoin; (S)-Ureidoglycolic acid; 3-Phosphoglyceric acid; Acetyl-CoA; Adenosine diphosphate; Adenosine triphosphate; Allantoic acid; Allantoin; Ammonium; an oxidized electron-transfer flavoprotein ; Carbon dioxide; Coenzyme A; Glyceric acid; Glycolic acid; Glyoxylic acid; Hydrogen Ion; L-Malic acid; Malate ; NAD; NADH; Protein; Reduced acceptor; S-ureidoglycine; Tartronate semialdehyde; Water

Reactions among these elements
1. 3-Phosphoglyceric acid + Adenosine triphosphate <=> Glyceric acid + Adenosine diphosphate; catalysed by Glycerate kinase
2. 3-Phosphoglyceric acid + Adenosine diphosphate <=> Adenosine triphosphate + Glyceric acid; catalysed by Glycerate kinase, glycerate kinase, Glycerate Kinase

Pathway: Glycolate and Glyoxylate Degradation (SMP0401889)